EMBL GEMs Sphaerochaeta globosa str Buddy: Pyrimidine metabolism
Organism: Sphaerochaeta globosa str Buddy
4 reactions and 4 genes.
The model file names no subsystems; reactions are grouped by the subsystem or pathway that their identifiers have in BiGG, VMH, KEGG or MetaCyc, so a group may be only a fragment of its pathway.

reaction | equation | compartment | EC | gene rule | PMID
DCMPDA: DCMP deaminase | DCMP + H+ + H2O <=> DUMP + Ammonium | cytosol | 3.5.4.12 | WP_013606243.1 | -
TMDS3: Thymidylate synthase (FAD dependent) | DUMP + H+ + 5,10-Methylenetetrahydrofolate + NADPH => DTMP + NADP+ + 5,6,7,8-Tetrahydrofolate | cytosol | 2.1.1.148 | WP_013606453.1 | -
ITCY: ITP:cytidine 5'-phosphotransferase | Cytidine + ITP => CMP + H+ + IDP | cytosol | 2.7.1.48 | WP_013607603.1 | -
URIK3: Uridine kinase (ITP:Uridine) | ITP + Uridine => H+ + IDP + UMP | cytosol | 2.7.1.48 | WP_013607603.1 or WP_013608440.1 | -

Genes: WP_013606243.1, WP_013607603.1, WP_013606453.1, WP_013608440.1